Isopentenyl diphosphate biosynthesis via DXP pathway in Dyadobacter fermentans DSM 18053

Class: Isoprenoid biosynthesis. Proteins placed by automatic annotation (unreviewed entries).

Sub-pathway: isopentenyl diphosphate from 1-deoxy-D-xylulose 5-phosphate
Step 1 of 6: 1-deoxy-D-xylulose-5-phosphate reductoisomerase (EC 1.1.1.267). Genes: dxr (Dfer_3834, C6VWK7)
  2-C-methyl-D-erythritol 4-phosphate + NADP(+) = 1-deoxy-D-xylulose 5-phosphate + NADPH + H(+) [RHEA:13717]
Step 2 of 6: 2-C-methyl-D-erythritol 4-phosphate cytidylyltransferase (EC 2.7.7.60). Genes: ispD (Dfer_3261, C6VRV2)
  2-C-methyl-D-erythritol 4-phosphate + CTP + H(+) = 4-CDP-2-C-methyl-D-erythritol + diphosphate [RHEA:13429]
Step 3 of 6: 4-(cytidine 5'-diphospho)-2-C-methyl-D-erythritol kinase (EC 2.7.1.148). Genes: ispE (Dfer_4111, C6VZY7)
  4-CDP-2-C-methyl-D-erythritol + ATP = 4-CDP-2-C-methyl-D-erythritol 2-phosphate + ADP + H(+) [RHEA:18437]
Step 4 of 6: 2-C-methyl-D-erythritol 2,4-cyclodiphosphate synthase (EC 4.6.1.12). Genes: ispF (Dfer_2948, C6W5E5)
  4-CDP-2-C-methyl-D-erythritol 2-phosphate = 2-C-methyl-D-erythritol 2,4-cyclic diphosphate + CMP [RHEA:23864]
Step 5 of 6: (E)-4-hydroxy-3-methylbut-2-enyl-diphosphate synthase (flavodoxin) (EC 1.17.7.3); (E)-4-hydroxy-3-methylbut-2-enyl-diphosphate synthase (ferredoxin) (EC 1.17.7.1). Genes: ispG (Dfer_0461, C6VZB8)
  (2E)-4-hydroxy-3-methylbut-2-enyl diphosphate + oxidized [flavodoxin] + H2O + 2 H(+) = 2-C-methyl-D-erythritol 2,4-cyclic diphosphate + reduced [flavodoxin] [RHEA:43604]
  (2E)-4-hydroxy-3-methylbut-2-enyl diphosphate + 2 oxidized [2Fe-2S]-[ferredoxin] + H2O = 2-C-methyl-D-erythritol 2,4-cyclic diphosphate + 2 reduced [2Fe-2S]-[ferredoxin] + H(+) [RHEA:26119]
